# Lysine degradation - Clostridium fermenticellae
KEGG pathway cfer00310
Organism: Clostridium fermenticellae (Prokaryotes > Bacteria > Clostridia > Clostridium)
The steps and any description are KEGG's general ones. This genome's genes are matched to them by orthology.
Class: Metabolism > Amino acid metabolism

Reactions
* 5-Aminopentanoate <=> 5-Oxopentanoate. 5-Aminopentanoate + 2-Oxoglutarate <=> 5-Oxopentanoate + L-Glutamate (R02274, EC 2.6.1.48). Catalysed by 4-aminobutyrate aminotransferase / (S)-3-amino-2-methylpropionate transaminase / 5-aminovalerate transaminase: D4Z93_11455.
* Acetoacetyl-CoA => Acetyl-CoA. 2 Acetyl-CoA <=> CoA + Acetoacetyl-CoA (R00238, EC 2.3.1.9). Catalysed by acetyl-CoA C-acetyltransferase: D4Z93_00915, D4Z93_11515, D4Z93_06555.
* Enzyme N6-(dihydrolipoyl)lysine => Enzyme N6-(lipoyl)lysine. Enzyme N6-(dihydrolipoyl)lysine + NAD+ <=> Enzyme N6-(lipoyl)lysine + NADH + H+ (R07618, EC 1.8.1.4). Catalysed by dihydrolipoyl dehydrogenase: lpdA (D4Z93_03060).
* (S)-5-Amino-3-oxohexanoic acid => Acetoacetate + L-3-Aminobutyryl-CoA. (S)-5-Amino-3-oxohexanoic acid + Acetyl-CoA <=> L-3-Aminobutyryl-CoA + Acetoacetate (R10564, EC 2.3.1.247). Catalysed by 3-keto-5-aminohexanoate cleavage enzyme: D4Z93_06560.
* L-3-Aminobutyryl-CoA => Crotonoyl-CoA. L-3-Aminobutyryl-CoA <=> Crotonoyl-CoA + Ammonia (R03030, EC 4.3.1.14). Catalysed by 3-aminobutyryl-CoA ammonia-lyase: D4Z93_08140, D4Z93_08145, D4Z93_08150.
* Acetoacetate + Butanoyl-CoA => Acetoacetyl-CoA. Butanoyl-CoA + Acetoacetate <=> Butanoic acid + Acetoacetyl-CoA (R01365, EC 2.8.3.9). Catalysed by acetate CoA/acetoacetate CoA-transferase alpha subunit: D4Z93_06545; acetate CoA/acetoacetate CoA-transferase beta subunit: D4Z93_06550.
